Organism: Actinopolyspora saharensis. Proteins placed by automatic annotation (unreviewed entries).

Other members. Genes: SAMN04489718_1699 (A0A1H1ARE3)

Pathway: cell wall polysaccharide biosynthesis (cell wall biogenesis) in Actinopolyspora saharensis.
